Pathway: Galactose metabolism - Eggerthella guodeyinii
KEGG pathway egd00052
Organism: Eggerthella guodeyinii (Prokaryotes > Bacteria > Actinomycetota > Eggerthella)
The steps and any description are KEGG's general ones. This genome's genes are matched to them by orthology.
Class: Metabolism > Carbohydrate metabolism

UDP-Gal biosynthesis, Gal => UDP-Gal (module M00554, complete in this genome):
Step 1: alpha-D-Galactose => alpha-D-Galactose 1-phosphate. ATP + alpha-D-Galactose <=> ADP + alpha-D-Galactose 1-phosphate (R01092, EC 2.7.1.6). Catalysed by galactokinase: GS424_006200.
Step 2: alpha-D-Galactose 1-phosphate <=> UDP-alpha-D-galactose. UDP-glucose + alpha-D-Galactose 1-phosphate <=> D-Glucose 1-phosphate + UDP-alpha-D-galactose (R00955, EC 2.7.7.12). Catalysed by UDPglucose--hexose-1-phosphate uridylyltransferase: GS424_006195.

UDP-Galf biosynthesis, UDP-Glc => UDP-Galf (module M01004, complete in this genome):
Step 1: UDP-glucose <=> UDP-alpha-D-galactose (R00291, EC 5.1.3.2). Catalysed by UDP-glucose 4-epimerase: GS424_001410, galE (GS424_017675).
Step 2: UDP-alpha-D-galactose <=> UDP-alpha-D-galactofuranose (R00505, EC 5.4.99.9). Catalysed by UDP-galactopyranose mutase: glf (GS424_009850), glf (GS424_011645).

Further reactions:
- D-Tagatose 6-phosphate <=> D-Tagatose 1,6-bisphosphate. D-Tagatose 6-phosphate + ATP <=> D-Tagatose 1,6-bisphosphate + ADP (R03236, EC 2.7.1.11). Catalysed by ATP-dependent phosphofructokinase / diphosphate-dependent phosphofructokinase: GS424_015595.
- D-Glucose 1-phosphate <=> UDP-glucose. UTP + D-Glucose 1-phosphate <=> Diphosphate + UDP-glucose (R00289, EC 2.7.7.9). Catalysed by UTP--glucose-1-phosphate uridylyltransferase: GS424_014875.

Modules complete in this genome:
- UDP-Gal biosynthesis, Gal => UDP-Gal (M00554)
- UDP-Galf biosynthesis, UDP-Glc => UDP-Galf (M01004)
